# Photosynthesis > photophosphorylation > ATP synthase complex > assembly

Organism: Erigeron canadensis
Source: MapMan bin assignment (PLAZA 5.0)

Photosynthesis > photophosphorylation > ATP synthase complex > assembly > assembly factor (CGL160) (1):
ECA233G1148

Photosynthesis > photophosphorylation > ATP synthase complex > assembly > assembly factor (BFA1) (2):
ECA232G0359, ECA247G1425

Photosynthesis > photophosphorylation > ATP synthase complex > assembly > assembly factor (BFA3) (1):
ECA234G1754

Identifier: 1.1.9.3
Parent bin: Photosynthesis > photophosphorylation > ATP synthase complex
Child terms with annotated genes: Photosynthesis > photophosphorylation > ATP synthase complex > assembly > assembly factor (CGL160) (1); Photosynthesis > photophosphorylation > ATP synthase complex > assembly > assembly factor (BFA1) (2); Photosynthesis > photophosphorylation > ATP synthase complex > assembly > assembly factor (BFA3) (1)
